RNA processing > organelle machinery > pre-mRNA splicing > plastidial RNA splicing > group-II intron splicing > basal splicing factor (RH3)
Saccharum spontaneum, MapMan bin assignment (PLAZA 5.0)

Identifier: 16.11.4.1.1.5
Parent bin: RNA processing > organelle machinery > pre-mRNA splicing > plastidial RNA splicing > group-II intron splicing

Genes assigned to this bin (4):
- Sspon.01G0031650-1P
- Sspon.01G0031650-1A
- Sspon.01G0031650-3D
- Sspon.01G0031650-2B
